Coenzyme metabolism > thiamine pyrophosphate biosynthesis > thiamine diphosphokinase
Brassica napus, MapMan bin assignment (PLAZA 5.0)

Identifier: 7.2.3
Parent bin: Coenzyme metabolism > thiamine pyrophosphate biosynthesis

Genes assigned to this bin (4):
- A08p37550
- A10p01550
- C05p01550
- C08p00300
